Organism: Glycine max
Source: MapMan bin assignment (MapMan store resource 533)

Genes assigned to this bin (16):
LOC100776064, LOC100788903, LOC100814501, LOC100813768, LOC100783655, RHG4, LOC100305366, LOC100781851, LOC100815045, LOC100803759, LOC100785090, LOC100781857, LOC100286794, LOC100305404, glyma.02g242800, glyma.11g214400

MapMan bin: Protein modification > phosphorylation > TKL protein kinase superfamily > protein kinase (LRR-IX)
Identifier: 18.4.1.9
Parent bin: Protein modification > phosphorylation > TKL protein kinase superfamily
